Tetrahydrofolate biosynthesis in Sneathiella chungangensis

Class: Cofactor biosynthesis. Proteins placed by automatic annotation (unreviewed entries).

Sub-pathway: 7,8-dihydrofolate from 2-amino-4-hydroxy-6-hydroxymethyl-7,8-dihydropteridine diphosphate and 4-aminobenzoate
Step 1 of 2: dihydropteroate synthase (EC 2.5.1.15). Genes: folP (GQF03_07180, A0A845MDP7)
  (7,8-dihydropterin-6-yl)methyl diphosphate + 4-aminobenzoate = 7,8-dihydropteroate + diphosphate [RHEA:19949]
Step 2 of 2: tetrahydrofolate synthase (EC 6.3.2.17). Genes: GQF03_17320 (A0A845MJH8)
  (6S)-5,6,7,8-tetrahydrofolyl-(gamma-L-Glu)(n) + L-glutamate + ATP = (6S)-5,6,7,8-tetrahydrofolyl-(gamma-L-Glu)(n+1) + ADP + phosphate + H(+) [RHEA:10580]

Sub-pathway: 5,6,7,8-tetrahydrofolate from 7,8-dihydrofolate
Step 1 of 1: dihydrofolate reductase (EC 1.5.1.3). Genes: GQF03_12135 (A0A845MIF5)
  (6S)-5,6,7,8-tetrahydrofolate + NADP(+) = 7,8-dihydrofolate + NADPH + H(+) [RHEA:15009]

Not placed at a step:
Other members. Genes: folK (GQF03_02660, A0A845MDT9)
